Organism: Clostridium saccharoperbutylacetonicum N1-4(HMT). Proteins placed by automatic annotation (unreviewed entries).

Sub-pathway: L-cysteine from L-serine
Step 1 of 2: serine O-acetyltransferase (EC 2.3.1.30). Genes: cysE (Cspa_c51300, M1MW95)
  L-serine + acetyl-CoA = O-acetyl-L-serine + CoA [RHEA:24560]
Step 2 of 2: cysteine synthase (EC 2.5.1.47). Genes: cysK2 (Cspa_c46380, M1MUN3), cysK3 (Cspa_c51310, M1N650)
  O-acetyl-L-serine + hydrogen sulfide = L-cysteine + acetate [RHEA:14829]

Pathway: L-cysteine biosynthesis (amino-acid biosynthesis) in Clostridium saccharoperbutylacetonicum N1-4(HMT).
